One subsystem of AGORA2 Bifidobacterium pseudolongum subsp Pseudolongum DSM 20099, a genome-scale metabolic model of Bifidobacterium pseudolongum subsp Pseudolongum DSM 20099, version 2.01: 7 reactions and 9 genes.

1. L-arabinitol:NADP oxidoreductase, EC 1.1.1.21
   L-arabinitol + NADP+ <-> L-arabinose + H+ + NADPH  (cytosol)
   Genes: g.239965.CDS.900

2. L-arabinose isomerase, EC 5.3.1.4
   L-arabinose <-> L-Ribulose  (cytosol)
   Genes: g.239965.CDS.1118 or g.239965.CDS.150

3. lacaldehyde reductase (R-propane-1,2-diol forming), EC 1.1.1.77
   H+ + (R)-lactaldehyde + NADH <-> (R)-propane-1,2-diol + NAD+  (cytosol)
   Genes: g.239965.CDS.710

4. L-ribulose-phosphate 4-epimerase, EC 5.1.3.4
   L-Ribulose 5-phosphate <-> D-xylulose 5-phosphate(2-)  (cytosol)
   Genes: g.239965.CDS.1197

5. Rhamnulose-1-phosphate aldolase (xylulose-1-phosphate), EC 4.1.2.19
   L-Xylulose 1-phosphate -> Dihydroxyacetone phosphate + glycolaldehyde  (cytosol)
   Genes: g.239965.CDS.286

6. UDPglucoseNAD+ oxidoreductase, EC 1.1.1.22
   H2O + 2 NAD+ + UDPglucose <-> 3 H+ + 2 NADH + UDP-D-glucuronate  (cytosol)
   Genes: g.239965.CDS.1409

7. xylose isomerase, EC 5.3.1.5
   aldehydo-D-xylose <-> D-xylulose  (cytosol)
   Genes: g.239965.CDS.400 or g.239965.CDS.1074

Genes: g.239965.CDS.900, g.239965.CDS.1118, g.239965.CDS.150, g.239965.CDS.710, g.239965.CDS.1197, g.239965.CDS.286, g.239965.CDS.1409, g.239965.CDS.400, g.239965.CDS.1074

Subsystem: Pentose and glucuronate interconversions